Nutrient uptake > sulfur assimilation > sulfate assimilation > Fd-dependent sulfite reductase (SIR)
Oryza sativa Japonica Group, MapMan bin assignment (MapMan store resource 541)

Identifier: 25.2.1.4
Parent bin: Nutrient uptake > sulfur assimilation > sulfate assimilation

Genes assigned to this bin (1):
- LOC4339248 (sulfite reductase [ferredoxin], chloroplastic)
